# Glyoxylate and dicarboxylate metabolism - Promethearchaeum syntrophicum
KEGG pathway psyt00630
Organism: Promethearchaeum syntrophicum (Prokaryotes > Archaea > Promethearchaeota > Promethearchaeum)
Derived from the reference map by orthology, which does not show that the pathway is active here.
Class: Metabolism > Carbohydrate metabolism

## Reactions
* Acetyl-CoA => Acetoacetyl-CoA. 2 Acetyl-CoA <=> CoA + Acetoacetyl-CoA (R00238, EC 2.3.1.9). Catalysed by acetyl-CoA C-acetyltransferase: DSAG12_03908, DSAG12_00079, DSAG12_00436.
* (R)-3-Hydroxybutanoyl-CoA => Crotonoyl-CoA. (R)-3-Hydroxybutanoyl-CoA <=> Crotonoyl-CoA + H2O (R03027, EC 4.2.1.55). Catalysed by 3-hydroxybutyryl-CoA dehydratase: DSAG12_00082, DSAG12_00785, DSAG12_01221.
* (R)-Methylmalonyl-CoA <=> Succinyl-CoA (R00833, EC 5.4.99.2). Catalysed by methylmalonyl-CoA mutase, N-terminal domain: DSAG12_02505; methylmalonyl-CoA mutase, C-terminal domain: DSAG12_02504.
* D-Ribulose 1,5-bisphosphate => 2-Phosphoglycolate + 3-Phospho-D-glycerate. D-Ribulose 1,5-bisphosphate + Oxygen <=> 3-Phospho-D-glycerate + 2-Phosphoglycolate (R03140, EC 4.1.1.39). Catalysed by ribulose-bisphosphate carboxylase large chain: rbcL_1 (DSAG12_01251).
* 2-Phosphoglycolate => Glycolate. 2-Phosphoglycolate + H2O <=> Glycolate + Orthophosphate (R01334, EC 3.1.3.18). Catalysed by phosphoglycolate phosphatase: DSAG12_03456, DSAG12_03638, DSAG12_03837, DSAG12_00986, gph_1 (DSAG12_01402), DSAG12_01522, gph_2 (DSAG12_01954).
* Glycine => L-Serine. 5,10-Methylenetetrahydrofolate + Glycine + H2O <=> Tetrahydrofolate + L-Serine (R00945, EC 2.1.2.1). Catalysed by glycine hydroxymethyltransferase: glyA_1 (DSAG12_01588).
* Hydroxypyruvate => D-Glycerate. D-Glycerate + NAD+ <=> Hydroxypyruvate + NADH + H+ (R01388, EC 1.1.1.26). Catalysed by glyoxylate reductase: gyaR_2 (DSAG12_02431).
* D-Glycerate => 3-Phospho-D-glycerate. ATP + D-Glycerate <=> ADP + 3-Phospho-D-glycerate (R01514, EC 2.7.1.31). Catalysed by D-glycerate 3-kinase: DSAG12_02370.
* Glycine => Ammonia. Glycine + Tetrahydrofolate + NAD+ <=> 5,10-Methylenetetrahydrofolate + Ammonia + CO2 + NADH + H+ (R01221, EC 1.4.1.27). Catalysed by glycine cleavage system P protein (glycine dehydrogenase) subunit 1: gcvPA (DSAG12_00476); glycine cleavage system P protein (glycine dehydrogenase) subunit 2: DSAG12_00477; dihydrolipoyl dehydrogenase: lpdA_2 (DSAG12_03318); glycine cleavage system T protein (aminomethyltransferase): gcvT (DSAG12_00474); glycine cleavage system H protein: gcvH (DSAG12_00475).
* Citrate <=> cis-Aconitate. Citrate <=> cis-Aconitate + H2O (R01325, EC 4.2.1.3). Catalysed by aconitate hydratase: hacA (DSAG12_02468).
* cis-Aconitate <=> Isocitrate. Isocitrate <=> cis-Aconitate + H2O (R01900, EC 4.2.1.3). Catalysed by aconitate hydratase: hacA.
* Glycolate <=> Glyoxylate. Glycolate + NAD+ <=> Glyoxylate + NADH + H+ (R00717, EC 1.1.1.26). Catalysed by glyoxylate reductase: gyaR_2.
* L-Glutamate => L-Glutamine. ATP + L-Glutamate + Ammonia <=> ADP + Orthophosphate + L-Glutamine (R00253, EC 6.3.1.2). Catalysed by glutamine synthetase: glnA_1 (DSAG12_03495), glnA_2 (DSAG12_03740).
* Acetate => Acetyl-CoA. ATP + Acetate + CoA <=> AMP + Diphosphate + Acetyl-CoA (R00235, EC 6.2.1.1). Catalysed by acetyl-CoA synthetase: acsA_5 (DSAG12_02681).
* 4-Hydroxy-2-oxoglutarate <=> Pyruvate + Glyoxylate (R00470, EC 4.1.3.42). Catalysed by 2-dehydro-3-deoxyphosphogluconate aldolase / (4S)-4-hydroxy-2-oxoglutarate aldolase: DSAG12_03327.
* N-Formylderivatives => Formate. L-Formylkynurenine + H2O <=> Formate + L-Kynurenine (R01959, EC 3.5.1.9). Catalysed by arylformamidase: kynB (DSAG12_02573).

## Modules complete in this genome
* Glycine cleavage system (M00621)
* Pentose bisphosphate pathway (nucleoside degradation), archaea, nucleoside/NMP => 3-PGA/glycerone phosphate (M00968)
